Photosynthesis > photophosphorylation > chlororespiration > NADH dehydrogenase-like (NDH) complex > subcomplex B > component PnsB4/NDF6
Eragrostis curvula, MapMan bin assignment (PLAZA 5.0)

Identifier: 1.1.8.1.3.4
Parent bin: Photosynthesis > photophosphorylation > chlororespiration > NADH dehydrogenase-like (NDH) complex > subcomplex B

Genes assigned to this bin (1):
- EJB05_20010
